# Thhalv10001964m.g targets

Organism: Eutrema salsugineum
Source: PlantRegMap
Method: promoter scan with the factor's binding motif, no further support

Genes with the motif in their promoter (833):
Thhalv10025460m.g, Thhalv10021767m.g, Thhalv10015076m.g, Thhalv10010617m.g, Thhalv10012234m.g, Thhalv10021612m.g, Thhalv10003685m.g, Thhalv10005398m.g, Thhalv10011783m.g, Thhalv10015914m.g, Thhalv10009807m.g, Thhalv10003105m.g, Thhalv10026840m.g, Thhalv10000944m.g, Thhalv10019450m.g, Thhalv10005376m.g, Thhalv10000697m.g, Thhalv10011902m.g, Thhalv10003616m.g, Thhalv10003673m.g, Thhalv10021742m.g, Thhalv10007972m.g, Thhalv10007580m.g, Thhalv10025882m.g, Thhalv10022538m.g,
Thhalv10014860m.g, Thhalv10026514m.g, Thhalv10007172m.g, Thhalv10029373m.g, Thhalv10005278m.g, Thhalv10027458m.g, Thhalv10019015m.g, Thhalv10022883m.g, Thhalv10006363m.g, Thhalv10028759m.g, Thhalv10018801m.g, Thhalv10029042m.g, Thhalv10009941m.g, Thhalv10023725m.g, Thhalv10022165m.g, Thhalv10024072m.g, Thhalv10003112m.g, Thhalv10027046m.g, Thhalv10010959m.g, Thhalv10004429m.g, Thhalv10020316m.g, Thhalv10027732m.g, Thhalv10029348m.g, Thhalv10008598m.g, Thhalv10021957m.g,
Thhalv10002564m.g, Thhalv10012780m.g, Thhalv10013480m.g, Thhalv10025642m.g, Thhalv10016424m.g, Thhalv10014206m.g, Thhalv10014515m.g, Thhalv10009557m.g, Thhalv10012827m.g, Thhalv10022845m.g, Thhalv10023817m.g, Thhalv10005927m.g, Thhalv10006131m.g, Thhalv10028406m.g, Thhalv10021380m.g, Thhalv10029144m.g, Thhalv10001704m.g, Thhalv10022614m.g, Thhalv10023459m.g, Thhalv10016371m.g, Thhalv10000924m.g, Thhalv10001252m.g, Thhalv10000161m.g, Thhalv10028179m.g, Thhalv10014376m.g,
Thhalv10010133m.g, Thhalv10008964m.g, Thhalv10009413m.g, Thhalv10003912m.g, Thhalv10015271m.g, Thhalv10022719m.g, Thhalv10027622m.g, Thhalv10002768m.g, Thhalv10002764m.g, Thhalv10002587m.g, Thhalv10022205m.g, Thhalv10011203m.g, Thhalv10012592m.g, Thhalv10019865m.g, Thhalv10020819m.g, Thhalv10028236m.g, Thhalv10016789m.g, Thhalv10014079m.g, Thhalv10013358m.g, Thhalv10003497m.g, Thhalv10012734m.g, Thhalv10001469m.g, Thhalv10004530m.g, Thhalv10029051m.g, Thhalv10011920m.g,
Thhalv10014330m.g, Thhalv10002449m.g, Thhalv10018528m.g, Thhalv10026753m.g, Thhalv10028145m.g, Thhalv10028969m.g, Thhalv10024772m.g, Thhalv10012578m.g, Thhalv10023719m.g, Thhalv10018668m.g, Thhalv10009948m.g, Thhalv10013899m.g, Thhalv10011678m.g, Thhalv10028049m.g, Thhalv10017844m.g, Thhalv10019050m.g, Thhalv10011775m.g, Thhalv10023265m.g, Thhalv10016385m.g, Thhalv10013055m.g, Thhalv10027189m.g, Thhalv10011010m.g, Thhalv10018693m.g, Thhalv10010913m.g, Thhalv10026790m.g,
Thhalv10026565m.g, Thhalv10015244m.g, Thhalv10008634m.g, Thhalv10007603m.g, Thhalv10017690m.g, Thhalv10029009m.g, Thhalv10009318m.g, Thhalv10025291m.g, Thhalv10025589m.g, Thhalv10017896m.g, Thhalv10001033m.g, Thhalv10020476m.g, Thhalv10020536m.g, Thhalv10021308m.g, Thhalv10021755m.g, Thhalv10009777m.g, Thhalv10025498m.g, Thhalv10027493m.g, Thhalv10029209m.g, Thhalv10008551m.g, Thhalv10012687m.g, Thhalv10001045m.g, Thhalv10017883m.g, Thhalv10006236m.g, Thhalv10014064m.g,
Thhalv10004527m.g, Thhalv10019165m.g, Thhalv10008921m.g, Thhalv10003782m.g, Thhalv10001187m.g, Thhalv10023718m.g, Thhalv10002467m.g, Thhalv10024944m.g, Thhalv10021444m.g, Thhalv10005263m.g, Thhalv10016882m.g, Thhalv10014814m.g, Thhalv10026040m.g, Thhalv10019635m.g, Thhalv10005503m.g, Thhalv10002589m.g, Thhalv10024156m.g, Thhalv10001097m.g, Thhalv10023166m.g, Thhalv10019641m.g, Thhalv10016220m.g, Thhalv10010417m.g, Thhalv10018603m.g, Thhalv10023577m.g, Thhalv10005754m.g,
Thhalv10011898m.g, Thhalv10014015m.g, Thhalv10019596m.g, Thhalv10016750m.g, Thhalv10003498m.g, Thhalv10012048m.g, Thhalv10003091m.g, Thhalv10002959m.g, Thhalv10016543m.g, Thhalv10016219m.g, Thhalv10006328m.g, Thhalv10020877m.g, Thhalv10011001m.g, Thhalv10024020m.g, Thhalv10012316m.g, Thhalv10020375m.g, Thhalv10026029m.g, Thhalv10008897m.g, Thhalv10017964m.g, Thhalv10003775m.g, Thhalv10011223m.g, Thhalv10013795m.g, Thhalv10000788m.g, Thhalv10024623m.g, Thhalv10010488m.g,
Thhalv10011437m.g, Thhalv10027888m.g, Thhalv10026541m.g, Thhalv10029216m.g, Thhalv10007794m.g, Thhalv10022805m.g, Thhalv10025948m.g, Thhalv10021498m.g, Thhalv10008627m.g, Thhalv10028152m.g, Thhalv10009130m.g, Thhalv10005540m.g, Thhalv10020350m.g, Thhalv10006015m.g, Thhalv10013427m.g, Thhalv10008726m.g, Thhalv10016556m.g, Thhalv10010521m.g, Thhalv10014710m.g, Thhalv10026610m.g, Thhalv10000196m.g, Thhalv10007581m.g, Thhalv10003522m.g, Thhalv10000836m.g, Thhalv10016184m.g,
Thhalv10005520m.g, Thhalv10014733m.g, Thhalv10012290m.g, Thhalv10012841m.g, Thhalv10025558m.g, Thhalv10016372m.g, Thhalv10026485m.g, Thhalv10022633m.g, Thhalv10028766m.g, Thhalv10019355m.g, Thhalv10025435m.g, Thhalv10015882m.g, Thhalv10020421m.g, Thhalv10017405m.g, Thhalv10009506m.g, Thhalv10020586m.g, Thhalv10012614m.g, Thhalv10004451m.g, Thhalv10018715m.g, Thhalv10018897m.g, Thhalv10018281m.g, Thhalv10008641m.g, Thhalv10023173m.g, Thhalv10019022m.g, Thhalv10017410m.g,
Thhalv10024098m.g, Thhalv10027629m.g, Thhalv10025370m.g, Thhalv10004682m.g, Thhalv10015629m.g, Thhalv10012549m.g, Thhalv10002843m.g, Thhalv10028895m.g, Thhalv10020606m.g, Thhalv10012941m.g, Thhalv10004555m.g, Thhalv10009364m.g, Thhalv10001636m.g, Thhalv10012702m.g, Thhalv10016779m.g, Thhalv10010395m.g, Thhalv10010266m.g, Thhalv10021743m.g, Thhalv10011828m.g, Thhalv10018312m.g, Thhalv10026159m.g, Thhalv10023024m.g, Thhalv10020355m.g, Thhalv10014898m.g, Thhalv10014842m.g,
Thhalv10012813m.g, Thhalv10002561m.g, Thhalv10024301m.g, Thhalv10005700m.g, Thhalv10027612m.g, Thhalv10020905m.g, Thhalv10024371m.g, Thhalv10005094m.g, Thhalv10012986m.g, Thhalv10027450m.g, Thhalv10000529m.g, Thhalv10027914m.g, Thhalv10029524m.g, Thhalv10027071m.g, Thhalv10003823m.g, Thhalv10028410m.g, Thhalv10003315m.g, Thhalv10028621m.g, Thhalv10027103m.g, Thhalv10007698m.g, Thhalv10023703m.g, Thhalv10007771m.g, Thhalv10013632m.g, Thhalv10005846m.g, Thhalv10026347m.g,
Thhalv10008843m.g, Thhalv10008829m.g, Thhalv10019001m.g, Thhalv10027366m.g, Thhalv10022914m.g, Thhalv10000425m.g, Thhalv10004727m.g, Thhalv10003871m.g, Thhalv10024970m.g, Thhalv10006646m.g, Thhalv10021588m.g, Thhalv10022390m.g, Thhalv10017915m.g, Thhalv10012125m.g, Thhalv10008557m.g, Thhalv10012636m.g, Thhalv10021669m.g, Thhalv10012589m.g, Thhalv10020197m.g, Thhalv10020552m.g, Thhalv10022334m.g, Thhalv10011782m.g, Thhalv10002673m.g, Thhalv10023452m.g, Thhalv10012304m.g,
Thhalv10022868m.g, Thhalv10005351m.g, Thhalv10028874m.g, Thhalv10028443m.g, Thhalv10017708m.g, Thhalv10013923m.g, Thhalv10013558m.g, Thhalv10023790m.g, Thhalv10029367m.g, Thhalv10012695m.g, Thhalv10011396m.g, Thhalv10006115m.g, Thhalv10006351m.g, Thhalv10002117m.g, Thhalv10006384m.g, Thhalv10004498m.g, Thhalv10015060m.g, Thhalv10009079m.g, Thhalv10023683m.g, Thhalv10007618m.g, Thhalv10014861m.g, Thhalv10008365m.g, Thhalv10016756m.g, Thhalv10015095m.g, Thhalv10008759m.g,
Thhalv10008892m.g, Thhalv10011973m.g, Thhalv10014254m.g, Thhalv10006835m.g, Thhalv10016443m.g, Thhalv10013067m.g, Thhalv10000151m.g, Thhalv10009124m.g, Thhalv10017064m.g, Thhalv10004536m.g, Thhalv10029008m.g, Thhalv10027579m.g, Thhalv10013433m.g, Thhalv10023851m.g, Thhalv10002509m.g, Thhalv10011522m.g, Thhalv10012219m.g, Thhalv10006305m.g, Thhalv10019842m.g, Thhalv10006213m.g, Thhalv10027727m.g, Thhalv10014583m.g, Thhalv10016207m.g, Thhalv10007115m.g, Thhalv10023047m.g,
Thhalv10009182m.g, Thhalv10001866m.g, Thhalv10010156m.g, Thhalv10012997m.g, Thhalv10024332m.g, Thhalv10003615m.g, Thhalv10028395m.g, Thhalv10023834m.g, Thhalv10018950m.g, Thhalv10018945m.g, Thhalv10006511m.g, Thhalv10003851m.g, Thhalv10023446m.g, Thhalv10014796m.g, Thhalv10004821m.g, Thhalv10019227m.g, Thhalv10007590m.g, Thhalv10004114m.g, Thhalv10028615m.g, Thhalv10024531m.g, Thhalv10008913m.g, Thhalv10021313m.g, Thhalv10028997m.g, Thhalv10019587m.g, Thhalv10022856m.g,
Thhalv10009240m.g, Thhalv10007979m.g, Thhalv10019428m.g, Thhalv10016590m.g, Thhalv10003554m.g, Thhalv10007747m.g, Thhalv10004240m.g, Thhalv10005408m.g, Thhalv10001877m.g, Thhalv10011985m.g, Thhalv10027333m.g, Thhalv10029518m.g, Thhalv10018242m.g, Thhalv10001874m.g, Thhalv10017515m.g, Thhalv10019464m.g, Thhalv10022640m.g, Thhalv10022274m.g, Thhalv10008753m.g, Thhalv10014266m.g, Thhalv10009295m.g, Thhalv10027426m.g, Thhalv10020141m.g, Thhalv10026599m.g, Thhalv10008975m.g,
Thhalv10025833m.g, Thhalv10008547m.g, Thhalv10011438m.g, Thhalv10029426m.g, Thhalv10002977m.g, Thhalv10027268m.g, Thhalv10001021m.g, Thhalv10027828m.g, Thhalv10019333m.g, Thhalv10019305m.g, Thhalv10009545m.g, Thhalv10012797m.g, Thhalv10026391m.g, Thhalv10022558m.g, Thhalv10002341m.g, Thhalv10000255m.g, Thhalv10022555m.g, Thhalv10028794m.g, Thhalv10026256m.g, Thhalv10010872m.g, Thhalv10024162m.g, Thhalv10029515m.g, Thhalv10001990m.g, Thhalv10027673m.g, Thhalv10007535m.g,
Thhalv10005534m.g, Thhalv10006082m.g, Thhalv10004754m.g, Thhalv10010359m.g, Thhalv10014378m.g, Thhalv10004352m.g, Thhalv10012160m.g, Thhalv10012857m.g, Thhalv10015780m.g, Thhalv10026936m.g, Thhalv10007088m.g, Thhalv10011311m.g, Thhalv10000542m.g, Thhalv10002188m.g, Thhalv10014382m.g, Thhalv10021005m.g, Thhalv10023408m.g, Thhalv10006118m.g, Thhalv10026498m.g, Thhalv10023664m.g, Thhalv10003705m.g, Thhalv10021032m.g, Thhalv10014844m.g, Thhalv10004660m.g, Thhalv10021936m.g,
Thhalv10020276m.g, Thhalv10006471m.g, Thhalv10027100m.g, Thhalv10004939m.g, Thhalv10028004m.g, Thhalv10021560m.g, Thhalv10014632m.g, Thhalv10021729m.g, Thhalv10017057m.g, Thhalv10014228m.g, Thhalv10011335m.g, Thhalv10021545m.g, Thhalv10028733m.g, Thhalv10003287m.g, Thhalv10002159m.g, Thhalv10014169m.g, Thhalv10026395m.g, Thhalv10029015m.g, Thhalv10001449m.g, Thhalv10005468m.g, Thhalv10009333m.g, Thhalv10026716m.g, Thhalv10004508m.g, Thhalv10021165m.g, Thhalv10027324m.g,
Thhalv10011722m.g, Thhalv10013152m.g, Thhalv10026110m.g, Thhalv10026845m.g, Thhalv10000660m.g, Thhalv10021540m.g, Thhalv10008376m.g, Thhalv10029060m.g, Thhalv10005614m.g, Thhalv10003977m.g, Thhalv10020984m.g, Thhalv10027505m.g, Thhalv10015793m.g, Thhalv10022927m.g, Thhalv10022613m.g, Thhalv10018710m.g, Thhalv10000420m.g, Thhalv10027409m.g, Thhalv10007073m.g, Thhalv10019335m.g, Thhalv10011812m.g, Thhalv10003403m.g, Thhalv10024424m.g, Thhalv10013154m.g, Thhalv10011520m.g,
Thhalv10017742m.g, Thhalv10029441m.g, Thhalv10009097m.g, Thhalv10009013m.g, Thhalv10018311m.g, Thhalv10028256m.g, Thhalv10018647m.g, Thhalv10027150m.g, Thhalv10017003m.g, Thhalv10016826m.g, Thhalv10010726m.g, Thhalv10014275m.g, Thhalv10019406m.g, Thhalv10006352m.g, Thhalv10024769m.g, Thhalv10009476m.g, Thhalv10020910m.g, Thhalv10015178m.g, Thhalv10005043m.g, Thhalv10011195m.g, Thhalv10003078m.g, Thhalv10020798m.g, Thhalv10022834m.g, Thhalv10015602m.g, Thhalv10011155m.g,
Thhalv10024891m.g, Thhalv10002639m.g, Thhalv10022092m.g, Thhalv10009398m.g, Thhalv10002119m.g, Thhalv10017698m.g, Thhalv10027019m.g, Thhalv10021812m.g, Thhalv10019801m.g, Thhalv10016766m.g, Thhalv10003376m.g, Thhalv10011483m.g, Thhalv10005619m.g, Thhalv10025802m.g, Thhalv10005498m.g, Thhalv10025854m.g, Thhalv10025201m.g, Thhalv10008195m.g, Thhalv10017244m.g, Thhalv10002890m.g, Thhalv10005626m.g, Thhalv10025494m.g, Thhalv10002605m.g, Thhalv10021014m.g, Thhalv10009346m.g,
Thhalv10017589m.g, Thhalv10010080m.g, Thhalv10017678m.g, Thhalv10003022m.g, Thhalv10002301m.g, Thhalv10026488m.g, Thhalv10026518m.g, Thhalv10010391m.g, Thhalv10000667m.g, Thhalv10015863m.g, Thhalv10002392m.g, Thhalv10028767m.g, Thhalv10015424m.g, Thhalv10017026m.g, Thhalv10017996m.g, Thhalv10010830m.g, Thhalv10027099m.g, Thhalv10006866m.g, Thhalv10002398m.g, Thhalv10026217m.g, Thhalv10009107m.g, Thhalv10003000m.g, Thhalv10000467m.g, Thhalv10002405m.g, Thhalv10007446m.g,
Thhalv10002955m.g, Thhalv10002176m.g, Thhalv10010237m.g, Thhalv10026543m.g, Thhalv10003219m.g, Thhalv10018407m.g, Thhalv10019625m.g, Thhalv10007641m.g, Thhalv10000804m.g, Thhalv10000624m.g, Thhalv10024736m.g, Thhalv10028870m.g, Thhalv10023492m.g, Thhalv10009617m.g, Thhalv10002940m.g, Thhalv10022969m.g, Thhalv10022910m.g, Thhalv10004205m.g, Thhalv10026150m.g, Thhalv10019860m.g, Thhalv10012355m.g, Thhalv10010117m.g, Thhalv10017639m.g, Thhalv10002938m.g, Thhalv10011830m.g,
Thhalv10002078m.g, Thhalv10023272m.g, Thhalv10024861m.g, Thhalv10012230m.g, Thhalv10000599m.g, Thhalv10022341m.g, Thhalv10002061m.g, Thhalv10028682m.g, Thhalv10001026m.g, Thhalv10023592m.g, Thhalv10020533m.g, Thhalv10020206m.g, Thhalv10017044m.g, Thhalv10008796m.g, Thhalv10010523m.g, Thhalv10000677m.g, Thhalv10010638m.g, Thhalv10003040m.g, Thhalv10012419m.g, Thhalv10021013m.g, Thhalv10003010m.g, Thhalv10027217m.g, Thhalv10014866m.g, Thhalv10022043m.g, Thhalv10008733m.g,
Thhalv10025515m.g, Thhalv10014077m.g, Thhalv10027267m.g, Thhalv10026989m.g, Thhalv10025582m.g, Thhalv10021088m.g, Thhalv10027866m.g, Thhalv10007551m.g, Thhalv10009011m.g, Thhalv10005374m.g, Thhalv10020005m.g, Thhalv10018117m.g, Thhalv10011836m.g, Thhalv10027790m.g, Thhalv10002913m.g, Thhalv10010610m.g, Thhalv10024576m.g, Thhalv10009627m.g, Thhalv10027857m.g, Thhalv10012651m.g, Thhalv10009083m.g, Thhalv10015328m.g, Thhalv10020922m.g, Thhalv10006894m.g, Thhalv10012932m.g,
Thhalv10011300m.g, Thhalv10010660m.g, Thhalv10016005m.g, Thhalv10009683m.g, Thhalv10011908m.g, Thhalv10019678m.g, Thhalv10028901m.g, Thhalv10021339m.g, Thhalv10024474m.g, Thhalv10017664m.g, Thhalv10001166m.g, Thhalv10023815m.g, Thhalv10018777m.g, Thhalv10018418m.g, Thhalv10008685m.g, Thhalv10009682m.g, Thhalv10023889m.g, Thhalv10016349m.g, Thhalv10021986m.g, Thhalv10004779m.g, Thhalv10029064m.g, Thhalv10009115m.g, Thhalv10009369m.g, Thhalv10012910m.g, Thhalv10011190m.g,
Thhalv10010852m.g, Thhalv10015794m.g, Thhalv10001759m.g, Thhalv10002252m.g, Thhalv10027851m.g, Thhalv10014463m.g, Thhalv10015274m.g, Thhalv10019668m.g, Thhalv10016572m.g, Thhalv10020399m.g, Thhalv10018664m.g, Thhalv10010135m.g, Thhalv10023724m.g, Thhalv10001924m.g, Thhalv10010945m.g, Thhalv10029389m.g, Thhalv10014668m.g, Thhalv10004605m.g, Thhalv10011317m.g, Thhalv10012904m.g, Thhalv10008137m.g, Thhalv10023759m.g, Thhalv10008957m.g, Thhalv10014534m.g, Thhalv10003269m.g,
Thhalv10023765m.g, Thhalv10001142m.g, Thhalv10001793m.g, Thhalv10011959m.g, Thhalv10005210m.g, Thhalv10027882m.g, Thhalv10008948m.g, Thhalv10022123m.g, Thhalv10013135m.g, Thhalv10018596m.g, Thhalv10000405m.g, Thhalv10005938m.g, Thhalv10026474m.g, Thhalv10023304m.g, Thhalv10006906m.g, Thhalv10028932m.g, Thhalv10002737m.g, Thhalv10020868m.g, Thhalv10006430m.g, Thhalv10027503m.g, Thhalv10016555m.g, Thhalv10021309m.g, Thhalv10022589m.g, Thhalv10022762m.g, Thhalv10009340m.g,
Thhalv10025787m.g, Thhalv10028633m.g, Thhalv10001753m.g, Thhalv10003281m.g, Thhalv10015841m.g, Thhalv10012796m.g, Thhalv10016059m.g, Thhalv10009015m.g, Thhalv10001600m.g, Thhalv10002944m.g, Thhalv10015349m.g, Thhalv10022291m.g, Thhalv10020403m.g, Thhalv10021277m.g, Thhalv10019040m.g, Thhalv10027543m.g, Thhalv10010514m.g, Thhalv10018695m.g, Thhalv10014535m.g, Thhalv10012517m.g, Thhalv10024333m.g, Thhalv10008036m.g, Thhalv10010996m.g, Thhalv10009514m.g, Thhalv10020438m.g,
Thhalv10029329m.g, Thhalv10018055m.g, Thhalv10007395m.g, Thhalv10022033m.g, Thhalv10028059m.g, Thhalv10016770m.g, Thhalv10008037m.g, Thhalv10007026m.g, Thhalv10018947m.g, Thhalv10022137m.g, Thhalv10006753m.g, Thhalv10023770m.g, Thhalv10022526m.g, Thhalv10003257m.g, Thhalv10002177m.g, Thhalv10027892m.g, Thhalv10013714m.g, Thhalv10019024m.g, Thhalv10012467m.g, Thhalv10011044m.g, Thhalv10002504m.g, Thhalv10005487m.g, Thhalv10010353m.g, Thhalv10011450m.g, Thhalv10022421m.g,
Thhalv10019341m.g, Thhalv10016993m.g, Thhalv10024138m.g, Thhalv10007018m.g, Thhalv10011837m.g, Thhalv10011712m.g, Thhalv10015736m.g, Thhalv10017512m.g, Thhalv10004231m.g, Thhalv10006703m.g, Thhalv10023373m.g, Thhalv10017528m.g, Thhalv10027506m.g, Thhalv10009681m.g, Thhalv10001339m.g, Thhalv10007206m.g, Thhalv10020982m.g, Thhalv10026181m.g, Thhalv10000308m.g, Thhalv10009650m.g, Thhalv10023075m.g, Thhalv10020535m.g, Thhalv10014545m.g, Thhalv10003303m.g, Thhalv10028760m.g,
Thhalv10027403m.g, Thhalv10010280m.g, Thhalv10024455m.g, Thhalv10001176m.g, Thhalv10027659m.g, Thhalv10016941m.g, Thhalv10014423m.g, Thhalv10015382m.g
